# Cobalamin transport and metabolism - Emticicia oligotrophica
KEGG pathway eol04980
Organism: Emticicia oligotrophica (Prokaryotes > Bacteria > Bacteroidota > Emticicia)
Projected from a reference pathway through KEGG orthologs, so not all of it need apply to this organism.
Only part of this genome's gene assignments is listed here.
Class: Organismal Systems > Digestive system

## Interactions and regulation (reference wiring, genes placed by orthology)
- Key: -> activation, -| inhibition, => induced expression, =| repressed expression, --- binding, -+- dissociation, ..> indirect effect, -/- lost interaction, ... state change.
- Emtol_1322 [MMAB] -> Cob(II)alamin (binding/association)
- Cobamide coenzyme -> Emtol_0827 [MUT]/Emtol_4317 [MUT]

## Genes
- Emtol_3653: methionine synthase [K00548; EC 2.1.1.13]
- Emtol_1322: ATP/cobalamin adenosyltransferase [K00798; EC 2.5.1.17]
- Emtol_0827: methylmalonyl-CoA mutase, large subunit [K01847; EC 5.4.99.2]
- Emtol_4317: methylmalonyl-CoA mutase [K01847; EC 5.4.99.2]
